Organism: Martelella endophytica. Proteins placed by automatic annotation (unreviewed entries).

Sub-pathway: 3-deoxy-D-manno-octulosonate from D-ribulose 5-phosphate
Step 2 of 3: 3-deoxy-8-phosphooctulonate synthase (EC 2.5.1.55). Genes: kdsA (TM49_16640, A0A0D5LUC2)
  D-arabinose 5-phosphate + phosphoenolpyruvate + H2O = 3-deoxy-alpha-D-manno-2-octulosonate-8-phosphate + phosphate [RHEA:14053]

Pathway: 3-deoxy-D-manno-octulosonate biosynthesis (carbohydrate biosynthesis) in Martelella endophytica.
